# Efferocytosis - Rhodopseudomonas sp. BAL398
KEGG pathway rhol04148
Organism: Rhodopseudomonas sp. BAL398 (Prokaryotes > Bacteria > Alphaproteobacteria > Rhodopseudomonas)
Projected from a reference pathway through KEGG orthologs, so not all of it need apply to this organism.
Only part of this genome's gene assignments is listed here.
Class: Cellular Processes > Transport and catabolism

Genes
petA (RBJ75_10360): ubiquinol-cytochrome c reductase iron-sulfur subunit [K00411; EC 7.1.1.8]
petA (RBJ75_15820): ubiquinol-cytochrome c reductase iron-sulfur subunit [K00411; EC 7.1.1.8]
petA (RBJ75_25705): ubiquinol-cytochrome c reductase iron-sulfur subunit [K00411; EC 7.1.1.8]
petA (RBJ75_27330): ubiquinol-cytochrome c reductase iron-sulfur subunit [K00411; EC 7.1.1.8]
rocF (RBJ75_17950): arginase [K01476; EC 3.5.3.1]
